L-leucine biosynthesis in Euzebyella marina

Class: Amino-acid biosynthesis. Proteins placed by automatic annotation (unreviewed entries).

Sub-pathway: L-leucine from 3-methyl-2-oxobutanoate
Step 2 of 4: 3-isopropylmalate dehydratase (EC 4.2.1.33). Genes: leuD (D1013_12775, A0A3G2L7B8), leuC (D1013_12770, A0A3G2L7L5)
  (2R,3S)-3-isopropylmalate = (2S)-2-isopropylmalate [RHEA:32287]
Step 3 of 4: 3-isopropylmalate dehydrogenase (EC 1.1.1.85). Genes: leuB (D1013_11330, A0A3G2L6S4), leuB (D1013_12785, A0A3G2L7H6)
  (2R,3S)-3-isopropylmalate + NAD(+) = 4-methyl-2-oxopentanoate + CO2 + NADH [RHEA:32271]
Step 4 of 4: branched-chain-amino-acid transaminase (EC 2.6.1.42). Genes: D1013_16070 (A0A3G2L944)
  L-isoleucine + 2-oxoglutarate = (S)-3-methyl-2-oxopentanoate + L-glutamate [RHEA:24801]
  L-valine + 2-oxoglutarate = 3-methyl-2-oxobutanoate + L-glutamate [RHEA:24813]
  L-leucine + 2-oxoglutarate = 4-methyl-2-oxopentanoate + L-glutamate [RHEA:18321]
